Membrane Lipid Metabolism in Cephaloticoccus capnophilus CV41
Subsystem of EMBL GEMs Cephaloticoccus capnophilus CV41, a genome-scale metabolic model of Cephaloticoccus capnophilus CV41. It holds 16 reactions and 8 genes.
The model file names no subsystems; reactions are grouped by the subsystem or pathway that their identifiers have in BiGG, VMH, KEGG or MetaCyc, so a group may be only a fragment of its pathway.

1. Acetyl-CoA acyltransferase (hexadecanoyl-CoA), (r)
   3-Oxooctadecanoyl-CoA + CoA ⇌ Acetyl-CoA + Palmitoyl-CoA (n-C16:0CoA)  (cytosol)

2. Acetyl-CoA C-acyltransferase (butanoyl-CoA) (r), EC 2.3.1.9
   Acetyl-CoA + Butanoyl-CoA ⇌ 3-Oxohexanoyl-CoA + CoA  (cytosol)

3. Acetyl-CoA carboxylase, EC 6.4.1.2
   Acetyl-CoA + ATP + Bicarbonate → ADP + H+ + Malonyl-CoA + Phosphate  (cytosol)

4. Malonyl-CoA-ACP transacylase, EC 2.3.1.86
   Acyl carrier protein + Malonyl-CoA ⇌ CoA + Malonyl-[acyl-carrier protein]  (cytosol)
   Genes: WP_068711494.1

5. Fatty acid biosynthesis (n-C12:0)
   Acetoacetyl-ACP + 14 H+ + 4 Malonyl-[acyl-carrier protein] + 10 NADPH → 4 Acyl carrier protein + 4 CO2 + Dodecanoyl-ACP (n-C12:0ACP) + 5 H2O + 10 NADP+  (cytosol)
   Genes: (WP_068711256.1 and WP_068712877.1 and WP_068713307.1 and WP_082782723.1) or (WP_068712877.1 and WP_068713169.1 and WP_068713307.1 and WP_082782723.1)

6. Acetyl-CoA ACP transacylase, EC 2.3.1.86
   Acyl carrier protein + Acetyl-CoA ⇌ Acetyl-ACP + CoA  (cytosol)
   Genes: WP_068710974.1 or WP_068711256.1 or WP_082782758.1

7. Beta-ketoacyl-ACP synthase, EC 2.3.1.86
   Acetyl-ACP + H+ + Malonyl-[acyl-carrier protein] → Acyl carrier protein + Acetoacetyl-ACP + CO2  (cytosol)
   Genes: WP_068710974.1 or WP_068711256.1 or WP_068713169.1 or WP_082782758.1

8. Fatty acid biosynthesis (n-C14:0)
   Acetoacetyl-ACP + 17 H+ + 5 Malonyl-[acyl-carrier protein] + 12 NADPH → 5 Acyl carrier protein + 5 CO2 + 6 H2O + Myristoyl-ACP (n-C14:0ACP) + 12 NADP+  (cytosol)
   Genes: (WP_068711256.1 and WP_068712877.1 and WP_068713307.1 and WP_082782723.1) or (WP_068712877.1 and WP_068713169.1 and WP_068713307.1 and WP_082782723.1)

9. Fatty acid biosynthesis (n-C16:0)
   Acetoacetyl-ACP + 20 H+ + 6 Malonyl-[acyl-carrier protein] + 14 NADPH → 6 Acyl carrier protein + 6 CO2 + 7 H2O + 14 NADP+ + Palmitoyl-ACP (n-C16:0ACP)  (cytosol)
   Genes: (WP_068711256.1 and WP_068712877.1 and WP_068713307.1 and WP_082782723.1) or (WP_068712877.1 and WP_068713169.1 and WP_068713307.1 and WP_082782723.1)

10. 3-hydroxy-myristoyl-ACP synthesis
   Dodecanoyl-ACP (n-C12:0ACP) + 2 H+ + Malonyl-[acyl-carrier protein] + NADPH → (R)-3-Hydroxytetradecanoyl-[acyl-carrier protein] + Acyl carrier protein + CO2 + NADP+  (cytosol)
   Genes: (WP_068711256.1 and WP_068713307.1) or (WP_068713169.1 and WP_068713307.1)

11. Beta-ketoacyl-ACP synthase (2), EC 2.3.1.180
   Acetyl-CoA + H+ + Malonyl-[acyl-carrier protein] → Acetoacetyl-ACP + CO2 + CoA  (cytosol)
   Genes: WP_068710974.1 or WP_082782758.1

12. Malonyl-ACP decarboxylase, EC 4.1.1.87
   H+ + Malonyl-[acyl-carrier protein] → Acetyl-ACP + CO2  (cytosol)
   Genes: WP_068710974.1 or WP_068711256.1 or WP_082782758.1

13. Acyl-CoA dehydrogenase (butanoyl-CoA), EC 1.3.99.3
   Butanoyl-CoA + FAD ⇌ Crotonoyl-CoA + FADH2  (cytosol)

14. 3-cis-2-trans-enoyl-CoA isomerase, EC 5.3.3.8
   Octadecenoyl-CoA (n-C18:1CoA) ⇌ Trans-Octadec-2-enoyl-CoA  (cytosol)

15. 3-hydroxyacyl-CoA dehydratase (3-hydroxyoctadecanoyl-CoA), EC 4.2.1.134
   (S)-3-Hydroxyoctadecanoyl-CoA ⇌ H2O + Trans-Octadec-2-enoyl-CoA  (cytosol)

16. 3-hydroxyacyl-CoA dehydrogenase (3-oxooctadecanoyl-CoA), peroxisomal, EC 1.1.1.35
   3-Oxooctadecanoyl-CoA + H+ + NADH ⇌ (S)-3-Hydroxyoctadecanoyl-CoA + NAD+  (cytosol)